A KEGG organism pathway
Organism: Psittacula echo (Mauritius parakeet) (Eukaryotes > Animals > Birds > Psittaciformes)
Derived from the reference map by orthology, which does not show that the pathway is active here.
Only part of this genome's gene assignments is listed here.

## Interactions and regulation (reference wiring, genes placed by orthology)
Key: -> activation, -| inhibition, => induced expression, =| repressed expression, --- binding, -+- dissociation, ..> indirect effect, -/- lost interaction, ... state change.
COL2A1 group (COL2A1, COL6A3, COL6A2, COL6A1, COL9A1, COL9A3, COL9A2) -> the complex of ITGB1 + ITGA1
LAMC1 group (LAMC1, LAMB1, LAMA4, LAMB3, LAMB4, LAMC2, LAMC3, LOC308224882, LOC308225095) -> the complex of ITGB1 + ITGA1
COL2A1 group -> the complex of ITGA2 + ITGB1
LAMC1 group -> the complex of ITGA2 + ITGB1
FN1 -> the complex of ITGA8 + ITGB1
VTN -> the complex of ITGA8 + ITGB1
TNN/TNR/TNC -> the complex of ITGA8 + ITGB1
the complex of NPNT + FREM2/FREM1 + FRAS1 -> the complex of ITGA8 + ITGB1
VTN -> the complex of ITGAV + ITGB3
FN1 -> the complex of ITGAV + ITGB3
SPP1 -> the complex of ITGAV + ITGB3
IBSP -> the complex of ITGAV + ITGB3
COL2A1 group -> SDC1/SDC4
FN1 -> SDC1/SDC4
CHAD -> the complex of ITGA2 + ITGB1
LAMC1 group -> the complex of ITGA3 + ITGB1
RELN -> the complex of ITGA3 + ITGB1
THBS1 -> the complex of ITGA3 + ITGB1
COL2A1 group -> the complex of ITGA3 + ITGB1
TNN/TNR/TNC -> the complex of ITGA9 + ITGB1
SPP1 -> the complex of ITGA9 + ITGB1
COL2A1 group -> the complex of ITGA9 + ITGB1
LAMC1 group -> the complex of ITGA9 + ITGB1
TNN/TNR/TNC -> the complex of ITGAV + ITGB3
THBS1 -> the complex of ITGAV + ITGB3
VTN -> the complex of ITGA2B + ITGB3
FN1 -> the complex of ITGA2B + ITGB3
THBS1 -> the complex of ITGA2B + ITGB3
THBS1 -> SDC1/SDC4
TNN/TNR/TNC -> SDC1/SDC4
LAMC1 group -> SV2B/SV2A/SV2C
FN1 -> the complex of ITGA3 + ITGB1
FN1 -> the complex of ITGA4 + ITGB1
SPP1 -> the complex of ITGA4 + ITGB1
COL2A1 group -> the complex of ITGA10 + ITGB1
COL2A1 group -> the complex of ITGA11 + ITGB1
FN1 -> the complex of ITGAV + ITGB1
VTN -> the complex of ITGAV + ITGB5
IBSP -> the complex of ITGAV + ITGB5
SPP1 -> the complex of ITGAV + ITGB5
FN1 -> the complex of ITGB6 + ITGAV
THBS1 -> CD36
FN1 -> ITGB1
LAMC1 group -> the complex of ITGA6 + ITGB1
SPP1 -> the complex of ITGAV + ITGB1
VTN -> the complex of ITGAV + ITGB1
TNN/TNR/TNC -> the complex of ITGB6 + ITGAV
COL2A1 group -> the complex of ITGB8 + ITGAV
FN1 -> the complex of ITGB8 + ITGAV
LAMC1 group -> the complex of ITGB8 + ITGAV
LAMC1 group -> the complex of ITGA7 + ITGB1
FN1 -> ITGA4
VTN -> the complex of ITGB8 + ITGAV
LAMC1 group -> the complex of ITGB4 + ITGA6
HMMR is linked to Hyaluronic acid via Hyaluronic acid

## Genes
LAMC1 (308224321): laminin, gamma 1 [K05635]
LAMB1 (308223576): laminin, beta 1 [K05636]
FN1 (308228677): fibronectin 1 [K05717]
ITGB1 (308217242): integrin beta 1 [K05719]
COL6A3 (308223144): collagen type VI alpha [K06238]
COL6A2 (308228629): collagen type VI alpha [K06238]
COL6A1 (308228633): collagen type VI alpha [K06238]
LAMA4 (308219887): laminin, alpha 4 [K06241]
LOC308224882 (308224882): laminin, beta 2 [K06243]
LOC308225095 (308225095): laminin, beta 2 [K06243]
LAMB3 (308229119): laminin, beta 3 [K06244]
LAMB4 (308231234): laminin, beta 4 [K06245]
LAMC2 (308224237): laminin, gamma 2 [K06246]
LAMC3 (308227870): laminin, gamma 3 [K06247]
CHAD (308227061): chondroadherin [K06248]
RELN (308225601): reelin [K06249; EC 3.4.21.-]
SPP1 (308232766): secreted phosphoprotein 1 [K06250]
VTN (308227301): vitronectin [K06251]
TNN (308224236): tenascin [K06252]
TNR (308224398): tenascin [K06252]
TNC (308227869): tenascin [K06252]
IBSP (308222403): integrin binding sialoprotein [K06253]
HSPG2 (308227986): basement membrane-specific heparan sulfate proteoglycan core protein [K06255]
SDC1 (308220223): syndecan 1 [K06257]
SV2B (308225592): MFS transporter, VNT family, synaptic vesicle glycoprotein 2 [K06258]
SV2A (308230230): MFS transporter, VNT family, synaptic vesicle glycoprotein 2 [K06258]
SV2C (308231526): MFS transporter, VNT family, synaptic vesicle glycoprotein 2 [K06258]
CD36 (308232795): CD36 antigen [K06259]
GP9 (308225139): platelet glycoprotein IX [K06263]
HMMR (308225742): hyaluronan-mediated motility receptor [K06267]
ITGA2B (308229282): integrin alpha 2B [K06476]
ITGA1 (308232052): integrin alpha 1 [K06480]
ITGA2 (308231624): integrin alpha 2 [K06481]
ITGA3 (308229519): integrin alpha 3 [K06482]
ITGA4 (308223283): integrin alpha 4 [K06483]
ITGA6 (308222467): integrin alpha 6 [K06485]
ITGAV (308228708): integrin alpha V [K06487]
ITGB3 (308229320): integrin beta 3 [K06493]
ITGB4 (308227088): integrin beta 4 [K06525]
ITGA7 (308230562): integrin alpha 7 [K06583]
ITGA8 (308217394): integrin alpha 8 [K06584]
ITGA9 (308217694): integrin alpha 9 [K06585]
ITGA10 (308230248): integrin alpha 10 [K06586]
ITGA11 (308225682): integrin alpha 11 [K06587]
ITGB5 (308222742): integrin beta 5 [K06588]
ITGB6 (308222745): integrin beta 6 [K06589]
ITGB8 (308217951): integrin beta 8 [K06591]
NPNT (308224356): nephronectin [K06824]
COL9A1 (308220130): collagen type IX alpha [K08131]
COL9A3 (308226368): collagen type IX alpha [K08131]
COL9A2 (308228888): collagen type IX alpha [K08131]
SDC4 (308226451): syndecan 4 [K16338]
THBS1 (308221220): thrombospondin 1 [K16857]
COL2A1 (308230624): collagen type II alpha [K19719]
FRAS1 (308226342): extracelluar matrix protein FRAS1 [K23379]
FREM2 (308218871): FRAS1-related extracelluar matrix protein 1/2 [K23380]
FREM1 (308232426): FRAS1-related extracelluar matrix protein 1/2 [K23380]

Name of this pathway: ECM-receptor interaction - Psittacula echo (Mauritius parakeet)
KEGG pathway pech04512
Class: Environmental Information Processing > Signaling molecules and interaction
